Organism: Theobroma cacao
Source: CocoaCyc enzyme list, placed on PMN pathways by enzyme name (computationally predicted pathway/genome database)

Reaction steps:
1. NADH + H2O => (R)-NADHX (spontaneous)
2. (R)-NADHX => (S)-NADHX (EC 5.1.99.6)
   enzyme: NADHX epimerase, encoded by Thecc.08G066400
3. NADH + H2O => (S)-NADHX (spontaneous)
4. ATP + (S)-NADHX => H+ + phosphate + NADH + ADP (EC 4.2.1.93)
   enzyme: ATP-dependent NADH-hydrate dehydratase, encoded by Thecc.04G224100
   follows step 2

Genes (2): Thecc.08G066400, Thecc.04G224100

This is the pathway NADH repair

Identifier: PWY-6938
Pathway class: Generation of Precursor Metabolites and Energy
Evidence in the reference record: computational

Summary (from the reference record of this pathway):
Studies in the 1950's have shown that glyceraldehyde 3-phosphate dehydrogenase slowly catalyzes the formation of a hydrated form of NADH, called NADHX, from NADH [PMID 13174589]. The equilibrium of this hydration reaction is in favor (100/1) of the hydrated form [PMID 3061454], making the reaction virtually irreversible. In addition, NADHX can be formed spontaneously from NADH under slightly acidic conditions.

NADHX and NADPHX are inhibitors of several dehydrogenases [PMID 9851831] and it is thus important to eliminate them. This is achieved by the enzyme ATP-dependent NAD(P)H-hydrate dehydratase which has been originally described from yeast [Meinhart56]. Upon identification of the yeast enzyme it was found that homologs are found in the overwhelming majority of eukaryotes and prokaryotes. The human and yeast enzymes also accept (S)-NADPHX, with higher maximal activity [PMID 21994945].

Since both (R)-NADHX and (S)-NADHX are formed, but ATP-dependent NAD(P)H-hydrate dehydratase can only accept the S-form, the R form needs to be epimerized to the S-form before it can converted back to NADH. This is achieved by the enzyme NADHX epimerase [PMID 21994945].

While the two enzymes are encoded by two different genes in yeast and humans, in Escherichia coli a single bifunctional protein (encoded by the YjeF gene) is responsible for catalyzing both reactions. However, that protein differs from the eukaryotic proteins by using ADP rather than ATP to drive the dehydration reaction [PMID 21994945].
